Transport in Bacillus farraginis DSM 16013
Subsystem of EMBL GEMs Bacillus farraginis DSM 16013, a genome-scale metabolic model of Bacillus farraginis DSM 16013. It holds 110 reactions and 135 genes.
The model file names no subsystems; reactions are grouped by the subsystem or pathway that their identifiers have in BiGG, VMH, KEGG or MetaCyc, so a group may be only a fragment of its pathway.

reaction | equation | compartment | EC | gene rule | PMID
2  hydroxymethyl phenol transport inout via proton symport | H+ [extracellular space] + 2 Hydroxymethyl phenol [extracellular space] ⇌ H+ [cytosol] + 2 Hydroxymethyl phenol [cytosol] | several | - | - | -
2 Phosphoglycolate transport inout via proton symport | H+ [extracellular space] + 2-Phosphoglycolate [extracellular space] ⇌ 2-Phosphoglycolate [cytosol] + H+ [cytosol] | several | - | - | -
3  AMP transport inout via proton symport | 3'-AMP [extracellular space] + H+ [extracellular space] ⇌ H+ [cytosol] + 3'-AMP [cytosol] | several | - | - | -
3  CMP transport in via proton symport | 3'-cmp [extracellular space] + H+ [extracellular space] ⇌ H+ [cytosol] + 3'-cmp [cytosol] | several | - | - | -
Guanosine 3  phsophate transport inout via proton symport | 3'-GMP [extracellular space] + H+ [extracellular space] ⇌ H+ [cytosol] + 3'-GMP [cytosol] | several | - | - | -
3  UMP transport in via proton symport | 3'-UMP [extracellular space] + H+ [extracellular space] ⇌ H+ [cytosol] + 3'-UMP [cytosol] | several | - | - | -
L arabinitol transport via passive diffusion | L Arabinitol [extracellular space] ⇌ L Arabinitol [cytosol] | several | - | - | -
N-Acetyl-D-glucosamine transport via PEP:Pyr PTS | Phosphoenolpyruvate [cytosol] + N-Acetyl-D-glucosamine [extracellular space] → N-Acetyl-D-glucosamine 6-phosphate [cytosol] + Pyruvate [cytosol] | several | - | WP_058003232.1 | -
Agmatine/putrescine antiporter (periplasm) | Putrescine [cytosol] + Agmatine [periplasm] ⇌ Agmatine [cytosol] + Putrescine [periplasm] | several | - | WP_058004349.1 | -
L-arabinose transport via ABC system | ATP [cytosol] + H2O [cytosol] + L-Arabinose [extracellular space] → ADP [cytosol] + L-Arabinose [cytosol] + H+ [cytosol] + Phosphate [cytosol] | several | 3.6.3.17 | WP_058002841.1 or (WP_058004623.1 and WP_058004943.1 and WP_058005727.1) | -
L-arabinose transport via proton symport | L-Arabinose [extracellular space] + H+ [extracellular space] ⇌ L-Arabinose [cytosol] + H+ [cytosol] | several | - | WP_058003952.1 | -
Arbutin transport via PEPPyr PTS | Phosphoenolpyruvate [cytosol] + Arbutin [extracellular space] → Arbutin 6-phosphate [cytosol] + Pyruvate [cytosol] | several | - | WP_058002448.1 and WP_058002449.1 and WP_058003470.1 | -
Beta Alanine transport in via proton symport | Beta-Alanine [extracellular space] + H+ [extracellular space] → Beta-Alanine [cytosol] + H+ [cytosol] | several | - | WP_058004349.1 | -
Calcium efflux  via ABC system | ATP [cytosol] + Calcium [cytosol] + H2O [cytosol] → ADP [cytosol] + H+ [cytosol] + Phosphate [cytosol] + Calcium [extracellular space] | several | 3.6.3, 3.6.3.8 | WP_058002591.1 | -
Calcium transport inout via proton antiporter | Calcium [cytosol] + H+ [extracellular space] ⇌ H+ [cytosol] + Calcium [extracellular space] | several | - | WP_058006813.1 | -
Cadmium transport out via ABC system | ATP [cytosol] + Cadmium [cytosol] + H2O [cytosol] → ADP [cytosol] + H+ [cytosol] + Phosphate [cytosol] + Cadmium [extracellular space] | several | 3.6.3.46 | WP_083498520.1 | -
Cadminum transport out via antiport | Cadmium [cytosol] + H+ [extracellular space] + Potassium [extracellular space] → H+ [cytosol] + Potassium [cytosol] + Cadmium [extracellular space] | several | - | WP_058003216.1 | -
Oligo-cellulose (6) transport via ABC system | ATP [cytosol] + H2O [cytosol] + Cellulose (n=6 repeating units) [extracellular space] → ADP [cytosol] + H+ [cytosol] + Phosphate [cytosol] + Cellulose (n=6 repeating units) [cytosol] | several | - | - | -
Cellobiose transport via PEP:Pyr PTS | Phosphoenolpyruvate [cytosol] + Cellobiose [extracellular space] → Pyruvate [periplasm] + 6pgg c [cytosol] | several | - | WP_058003493.1 | -
Choline transport via ABC system | ATP [cytosol] + H2O [cytosol] + Choline [extracellular space] → ADP [cytosol] + Choline [cytosol] + H+ [cytosol] + Phosphate [cytosol] | several | - | (WP_058005057.1 and WP_083498423.1) or (WP_058003902.1 and WP_058003903.1 and WP_058003904.1 and WP_058003905.1) | -
Choline sulfate transport in via ABC system | ATP [cytosol] + H2O [cytosol] + Choline sulfate [extracellular space] → ADP [cytosol] + H+ [cytosol] + Phosphate [cytosol] + Choline sulfate [cytosol] | several | - | WP_058003902.1 and WP_058003903.1 and WP_058003904.1 and WP_058003905.1 | -
Citrate transport in via Ni complex | Citrate [extracellular space] + H+ [extracellular space] + Nickel [extracellular space] → Citrate [cytosol] + H+ [cytosol] + Nickel [cytosol] | several | - | - | -
Cobalt transport via ABC system | ATP [cytosol] + H2O [cytosol] + Co2+ [extracellular space] → ADP [cytosol] + Co2+ [cytosol] + H+ [cytosol] + Phosphate [cytosol] | several | - | WP_058005990.1 and WP_058005991.1 and WP_058005992.1 | -
L-carnitine transport via ABC system | ATP [cytosol] + H2O [cytosol] + L-Carnitine [extracellular space] → ADP [cytosol] + L-Carnitine [cytosol] + H+ [cytosol] + Phosphate [cytosol] | several | - | (WP_058005057.1 and WP_083498423.1) or (WP_058003902.1 and WP_058003903.1 and WP_058003904.1 and WP_058003905.1) | -
Chromate transport out via proton antiport | H+ [extracellular space] + Chromate [cytosol] → H+ [cytosol] + Chromate [extracellular space] | several | - | WP_058002934.1 or WP_071976517.1 | -
Cytosine transport in via proton symport | Cytosine [extracellular space] + H+ [extracellular space] → Cytosine [cytosol] + H+ [cytosol] | several | - | WP_058004539.1 or WP_058005066.1 | -
Copper export via ATPase | ATP [cytosol] + Cu2+ [cytosol] + H2O [cytosol] → ADP [cytosol] + H+ [cytosol] + Phosphate [cytosol] + Cu2+ [extracellular space] | several | 3.6.3.4 | WP_058002830.1 or WP_058005916.1 or WP_058006601.1 | -
Cytidine transport in via proton symport | Cytidine [extracellular space] + H+ [extracellular space] → Cytidine [cytosol] + H+ [cytosol] | several | - | WP_058003989.1 or WP_058004627.1 | -
D-alanine transport via proton symport | D-Alanine [extracellular space] + H+ [extracellular space] ⇌ D-Alanine [cytosol] + H+ [cytosol] | several | - | WP_058003800.1 or WP_058005073.1 or WP_058005204.1 or WP_058005914.1 or WP_058006400.1 | -
Dextrin transport in via proton symport | H+ [extracellular space] + Dextrin [extracellular space] → H+ [cytosol] + Dextrin [cytosol] | several | - | - | -
Dipeptide transport via ABC system  cgly | ATP [cytosol] + H2O [cytosol] + Cys-Gly [extracellular space] → ADP [cytosol] + Cys-Gly [cytosol] + H+ [cytosol] + Phosphate [cytosol] | several | - | WP_058004054.1 and WP_058004055.1 and WP_058004150.1 and WP_058006375.1 | -
D-serine transport via proton symport | H+ [extracellular space] + D-Serine [extracellular space] ⇌ H+ [cytosol] + D-Serine [cytosol] | several | - | WP_058005073.1 or WP_058005914.1 | -
Iron (II) transport via ABC system | ATP [cytosol] + H2O [cytosol] + Fe2+ [extracellular space] → ADP [cytosol] + Fe2+ [cytosol] + H+ [cytosol] + Phosphate [cytosol] | several | - | WP_058002046.1 | -
Iron  III  dicitrate transport via ABC system | ATP [cytosol] + H2O [cytosol] + 2 Citrate [extracellular space] + Fe3+ [extracellular space] → ADP [cytosol] + 2 Citrate [cytosol] + Fe3+ [cytosol] + H+ [cytosol] + Phosphate [cytosol] | several | - | WP_058002810.1 and WP_058002811.1 and WP_058002812.1 | -
D-fructose transport via PEP:Pyr PTS | Phosphoenolpyruvate [cytosol] + D-Fructose [extracellular space] → D-Fructose 1-phosphate [cytosol] + Pyruvate [cytosol] | several | - | WP_058004288.1 or WP_058004637.1 or (WP_058002448.1 and WP_058002449.1 and WP_058004288.1) | -
Fumarate reversible transport via symport | Fumarate [extracellular space] + H+ [extracellular space] ⇌ Fumarate [cytosol] + H+ [cytosol] | several | - | WP_058005069.1 | -
D galactose transport in via proton symport | D-Galactose [extracellular space] + H+ [extracellular space] → D-Galactose [cytosol] + H+ [cytosol] | several | - | WP_058003952.1 | -
D-galacturonate transport via proton symport, reversible | D-Galacturonate [extracellular space] + H+ [extracellular space] ⇌ D-Galacturonate [cytosol] + H+ [cytosol] | several | - | WP_058004869.1 | -
D-glucosamine transport via PEP:Pyr PTS | Phosphoenolpyruvate [cytosol] + D-Glucosamine [extracellular space] → D-Glucosamine 6-phosphate [cytosol] + Pyruvate [cytosol] | several | - | WP_058002448.1 and WP_058002449.1 and WP_058003233.1 | -
Gamma butyrobetaine transport in via ABC system | ATP [cytosol] + H2O [cytosol] + Gamma-butyrobetaine [extracellular space] → ADP [cytosol] + Gamma-butyrobetaine [cytosol] + H+ [cytosol] + Phosphate [cytosol] | several | - | WP_058003902.1 and WP_058003903.1 and WP_058003904.1 and WP_058003905.1 | -
D gluconate transport via proton symport | H+ [extracellular space] + D Gluconate [extracellular space] → H+ [cytosol] + D Gluconate [cytosol] | several | - | - | -
D-glucose transport via PEP:Pyr PTS | Phosphoenolpyruvate [cytosol] + D-Glucose [extracellular space] → D-Glucose 6-phosphate [cytosol] + Pyruvate [cytosol] | several | - | (WP_058003233.1 and WP_058004923.1) or (WP_058002448.1 and WP_058002449.1 and WP_058006749.1) or (WP_058003233.1 and WP_058003469.1 and WP_058004923.1) | -
D-glucuronate transport via proton symport, reversible | D-Glucuronate [extracellular space] + H+ [extracellular space] ⇌ D-Glucuronate [cytosol] + H+ [cytosol] | several | - | WP_058004869.1 | -
L-glutamine transport via ABC system | ATP [cytosol] + H2O [cytosol] + L-Glutamine [extracellular space] → ADP [cytosol] + L-Glutamine [cytosol] + H+ [cytosol] + Phosphate [cytosol] | several | 3.6.3.21 | WP_058004532.1 and WP_058005094.1 and WP_058006159.1 | -
L-glutamate transport via ABC system | ATP [cytosol] + H2O [cytosol] + L-Glutamate [extracellular space] → ADP [cytosol] + L-Glutamate [cytosol] + H+ [cytosol] + Phosphate [cytosol] | several | 3.6.3.21 | WP_058006160.1 and WP_058006161.1 | -
L glutamate transport via proton symport  reversible | L-Glutamate [extracellular space] + H+ [extracellular space] ⇌ L-Glutamate [cytosol] + H+ [cytosol] | several | - | WP_058003866.1 or WP_058004917.1 or WP_058006151.1 | -
Na+/glutamate symport | L-Glutamate [extracellular space] + Sodium [extracellular space] → L-Glutamate [cytosol] + Sodium [cytosol] | several | - | WP_058003866.1 or WP_058006883.1 | -
Glycine betaine transport via ABC system | ATP [cytosol] + H2O [cytosol] + Glycine betaine [extracellular space] → ADP [cytosol] + Glycine betaine [cytosol] + H+ [cytosol] + Phosphate [cytosol] | several | - | (WP_058005057.1 and WP_083498423.1) or (WP_058003670.1 and WP_058003671.1 and WP_058003672.1) or (WP_058003902.1 and WP_058003903.1 and WP_058003904.1 and WP_058003905.1) | -
Glycine betaine transport via proton symport, reversible | Glycine betaine [extracellular space] + H+ [extracellular space] ⇌ Glycine betaine [cytosol] + H+ [cytosol] | several | - | WP_058003664.1 | -
Sn-Glycerol 3-phosphate transport via ABC system | ATP [cytosol] + H2O [cytosol] + Glycerol 3-phosphate [extracellular space] → ADP [cytosol] + Glycerol 3-phosphate [cytosol] + H+ [cytosol] + Phosphate [cytosol] | several | 3.6.3.20 | WP_058004664.1 and WP_058004722.1 and WP_083498420.1 | -
Glycerol-3-phosphate : phosphate antiporter | Phosphate [cytosol] + Glycerol 3-phosphate [extracellular space] → Glycerol 3-phosphate [cytosol] + Phosphate [extracellular space] | several | - | WP_058005025.1 | -
Glycerol transport via uniport (facilitated diffusion) | Glycerol [extracellular space] → Glycerol [cytosol] | several | - | WP_058003037.1 | -
Hexadecanoate transport via proton symport | H+ [periplasm] + Hexadecanoate (n-C16:0) [periplasm] → H+ [cytosol] + Hexadecanoate (n-C16:0) [cytosol] | several | - | WP_058003205.1 | -
Hexanesulfonate transport via ABC system | ATP [cytosol] + H2O [cytosol] + Hexanesulfonate [extracellular space] → ADP [cytosol] + H+ [cytosol] + Phosphate [cytosol] + Hexanesulfonate [cytosol] | several | - | - | -
Mercury transport | Hg2+ [extracellular space] ⇌ Hg2+ [cytosol] | several | - | WP_058002831.1 | -
L histidine reversible transport via proton symport | H+ [extracellular space] + L-Histidine [extracellular space] ⇌ H+ [cytosol] + L-Histidine [cytosol] | several | - | WP_058004349.1 | -
Hydroquinone transport inout via proton symport | H+ [extracellular space] + Hydroquinone [extracellular space] ⇌ H+ [cytosol] + Hydroquinone [cytosol] | several | - | - | -
Indoleacetaldehyde transport  extracellular | Indole 3 acetaldehyde [cytosol] ⇌ Indole 3 acetaldehyde [extracellular space] | several | - | - | -
L isoleucine reversible transport via proton symport | H+ [extracellular space] + L-Isoleucine [extracellular space] ⇌ H+ [cytosol] + L-Isoleucine [cytosol] | several | - | WP_058004009.1 or WP_058004275.1 or (WP_058004956.1 and WP_058004957.1) | -
Inositol transport in via proton symport | H+ [extracellular space] + Myo-Inositol [extracellular space] ⇌ H+ [cytosol] + Myo-Inositol [cytosol] | several | - | WP_058003952.1 | -
Potassium transport via uniport (facilitated diffusion) | Potassium [extracellular space] → Potassium [cytosol] | several | - | WP_058002749.1 | -
Lactose transport via PEP:Pyr PTS | Phosphoenolpyruvate [cytosol] + Lactose [extracellular space] → Pyruvate [cytosol] + Lactose-6-phosphate [cytosol] | several | - | - | -
Lactose transport via ABC system (import) | ATP [cytosol] + H2O [cytosol] + Lactose [extracellular space] → ADP [cytosol] + H+ [cytosol] + Lactose [cytosol] + Phosphate [cytosol] | several | - | WP_058003528.1 and WP_058003529.1 and WP_058004887.1 | -
L leucine reversible transport via proton symport | H+ [extracellular space] + L-Leucine [extracellular space] ⇌ H+ [cytosol] + L-Leucine [cytosol] | several | - | WP_058004009.1 or WP_058004275.1 or (WP_058004956.1 and WP_058004957.1) | -
L lysine transport out via proton antiport reversible | L-Lysine [cytosol] + H+ [extracellular space] → H+ [cytosol] + L-Lysine [extracellular space] | several | - | WP_058006578.1 | -
Malate HNa lactate antiporter | L-Lactate [cytosol] + Sodium [cytosol] + 2 H+ [extracellular space] + L-Malate [extracellular space] → 2 H+ [cytosol] + L-Malate [cytosol] + L-Lactate [extracellular space] + Sodium [extracellular space] | several | - | WP_058002267.1 | -
L malate reversible transport via proton symport | H+ [extracellular space] + L-Malate [extracellular space] ⇌ H+ [cytosol] + L-Malate [cytosol] | several | - | WP_058005069.1 | -
MALTHPabc | ATP [cytosol] + H2O [cytosol] + Maltoheptaose [extracellular space] → ADP [cytosol] + H+ [cytosol] + Maltoheptaose [cytosol] + Phosphate [cytosol] | several | - | - | -
Maltose transport via PEP:Pyr PTS | Phosphoenolpyruvate [cytosol] + Maltose [extracellular space] → Maltose 6'-phosphate [cytosol] + Pyruvate [cytosol] | several | - | - | -
D-mannose transport via PEP:Pyr PTS | Phosphoenolpyruvate [cytosol] + D-Mannose [extracellular space] → D-Mannose 6-phosphate [cytosol] + Pyruvate [cytosol] | several | - | WP_058004637.1 or (WP_058002448.1 and WP_058002449.1 and WP_058005089.1) | -
L-methionine transport via ABC system | ATP [cytosol] + H2O [cytosol] + L-Methionine [extracellular space] → ADP [cytosol] + H+ [cytosol] + L-Methionine [cytosol] + Phosphate [cytosol] | several | - | (WP_058002793.1 and WP_058002794.1 and WP_058002795.1) or (WP_058004005.1 and WP_058004006.1 and WP_058004007.1) | -
L methionine S oxide transport via ABC system | ATP [cytosol] + H2O [cytosol] + L Methionine S oxide [extracellular space] → ADP [cytosol] + H+ [cytosol] + Phosphate [cytosol] + L Methionine S oxide [cytosol] | several | - | WP_058002793.1 and WP_058002794.1 and WP_058002795.1 | -
L methionine R oxide transport via ABC system | ATP [cytosol] + H2O [cytosol] + L methionine R oxide [extracellular space] → ADP [cytosol] + H+ [cytosol] + Phosphate [cytosol] + L methionine R oxide [cytosol] | several | - | WP_058002793.1 and WP_058002794.1 and WP_058002795.1 | -
Magnesium transport via ABC system | ATP [cytosol] + H2O [cytosol] + Magnesium [extracellular space] → ADP [cytosol] + H+ [cytosol] + Magnesium [cytosol] + Phosphate [cytosol] | several | 3.6.3.2 | WP_058002828.1 | -
Magnesium transport in/out via permease (no H+) | Magnesium [extracellular space] → Magnesium [cytosol] | several | - | WP_058002827.1 or WP_058005037.1 or WP_083498459.1 | -
Manganese transport via ABC system | ATP [cytosol] + H2O [cytosol] + Mn2+ [extracellular space] → ADP [cytosol] + H+ [cytosol] + Mn2+ [cytosol] + Phosphate [cytosol] | several | 3.6.3.35 | WP_058004427.1 and WP_058004428.1 and WP_058004429.1 and WP_058004468.1 | -
Manganese transport in via proton symport | H+ [extracellular space] + Mn2+ [extracellular space] → H+ [cytosol] + Mn2+ [cytosol] | several | - | WP_058003692.1 or WP_058004872.1 | -
Molybdate transport via ABC system | ATP [cytosol] + H2O [cytosol] + Molybdate [extracellular space] → ADP [cytosol] + H+ [cytosol] + Molybdate [cytosol] + Phosphate [cytosol] | several | 3.6.3.29 | WP_058004862.1 and WP_058004863.1 and WP_058004864.1 | -
Ammonia ireversible transport (periplasm) | H+ [periplasm] + Ammonium [periplasm] → H+ [cytosol] + Ammonium [cytosol] | several | - | WP_058004028.1 | -
Nitrite transport out via proton antiport | Nitrite [cytosol] + H+ [extracellular space] → H+ [cytosol] + Nitrite [extracellular space] | several | - | WP_058004385.1 | -
O-antigen unit (O5) translocase | H+ [periplasm] + Undecaprenyl diphosphate galactose-rhamnose-mannose-abequose-acetyl [cytosol] → H+ [cytosol] + Undecaprenyl diphosphate galactose-rhamnose-mannose-abequose-acetyl [periplasm] | several | - | - | -
O-antigen unit (O5) translocase | Undecaprenyl diphosphate galactose-rhamnose-mannose-abequose-acetyl [periplasm] → Undecaprenyl diphosphate galactose-rhamnose-mannose-abequose-acetyl [extracellular space] | several | - | - | -
Ornithine transport in via proton symport | H+ [extracellular space] + L Ornithine [extracellular space] → H+ [cytosol] + L Ornithine [cytosol] | several | - | WP_058006157.1 | -
Pdima translocase | Phthiocerol dimycocerosate A (Mtb) [cytosol] → Phthiocerol dimycocerosate A (Mtb) [extracellular space] | several | - | - | -
L phenylalanine reversible transport via proton symport | H+ [extracellular space] + L-Phenylalanine [extracellular space] ⇌ H+ [cytosol] + L-Phenylalanine [cytosol] | several | - | WP_058004349.1 | -
Phosphate transport via ABC system | ATP [cytosol] + H2O [cytosol] + Phosphate [extracellular space] → ADP [cytosol] + H+ [cytosol] + 2 Phosphate [cytosol] | several | 3.6.3.27 | WP_058002904.1 or (WP_058002905.1 and WP_058002906.1 and WP_058002907.1 and WP_083498345.1) | -
Phosphate transport in/out via three Na+ symporter | 3 Sodium [extracellular space] + Phosphate [extracellular space] → 3 Sodium [cytosol] + Phosphate [cytosol] | several | - | WP_058002134.1 | -
L-proline transport via ABC system | ATP [cytosol] + H2O [cytosol] + L-Proline [extracellular space] → ADP [cytosol] + H+ [cytosol] + Phosphate [cytosol] + L-Proline [cytosol] | several | - | WP_058005057.1 and WP_083498423.1 | -
Raffinose transport in via proton symport | H+ [extracellular space] + Raffinose [extracellular space] → H+ [cytosol] + Raffinose [cytosol] | several | - | - | -
Riboflavin transport in via proton symport | H+ [extracellular space] + Riboflavin [extracellular space] → H+ [cytosol] + Riboflavin [cytosol] | several | - | WP_058002326.1 | -
Salicin transport via PEP:Pyr PTS | Phosphoenolpyruvate [cytosol] + Salicin [extracellular space] → Pyruvate [cytosol] + Salicin 6-phosphate [cytosol] | several | - | WP_058002448.1 and WP_058002449.1 and WP_058003470.1 | -
L serine reversible transport via proton symport | H+ [extracellular space] + L-Serine [extracellular space] ⇌ H+ [cytosol] + L-Serine [cytosol] | several | - | WP_058005073.1 | -
Sulfate transport in via proton symport | H+ [extracellular space] + Sulfate [extracellular space] → H+ [cytosol] + Sulfate [cytosol] | several | - | WP_058005047.1 or WP_058006876.1 or WP_079991175.1 | -
Spermidine transport via ABC system | ATP [cytosol] + H2O [cytosol] + Spermidine [extracellular space] → ADP [cytosol] + H+ [cytosol] + Phosphate [cytosol] + Spermidine [cytosol] | several | 3.6.3.31 | WP_058004190.1 and WP_058004191.1 and WP_058004192.1 and WP_058004193.1 | -
Sucrose transport via PEP:Pyr PTS | Phosphoenolpyruvate [cytosol] + Sucrose [extracellular space] → Pyruvate [cytosol] + Sucrose 6-phosphate [cytosol] | several | - | WP_058002448.1 and WP_058002449.1 and WP_058005722.1 | -
Sulfate transport via ABC system | ATP [cytosol] + H2O [cytosol] + Sulfate [extracellular space] → ADP [cytosol] + H+ [cytosol] + Phosphate [cytosol] + Sulfate [cytosol] | several | 3.6.3.25 | WP_079991175.1 | -
Thymidine transport in via proton symport | H+ [extracellular space] + Thymidine [extracellular space] → H+ [cytosol] + Thymidine [cytosol] | several | - | WP_058003989.1 or WP_058004627.1 | -
Trehalose transport via PEP:Pyr PTS | Phosphoenolpyruvate [cytosol] + Trehalose [extracellular space] → Pyruvate [cytosol] + Alpha,alpha'-Trehalose 6-phosphate [cytosol] | several | 2.7.1.69 | WP_058002448.1 and WP_058002449.1 and WP_058003587.1 | -
L tryptophan reversible transport via proton symport | H+ [extracellular space] + L-Tryptophan [extracellular space] ⇌ H+ [cytosol] + L-Tryptophan [cytosol] | several | - | WP_058004349.1 | -
Thiosulfate transport via ABC system | ATP [cytosol] + H2O [cytosol] + Thiosulfate [extracellular space] → ADP [cytosol] + H+ [cytosol] + Phosphate [cytosol] + Thiosulfate [cytosol] | several | 3.6.3.25 | WP_079991175.1 | -
L tyrosine reversible transport via proton symport | H+ [extracellular space] + L-Tyrosine [extracellular space] ⇌ H+ [cytosol] + L-Tyrosine [cytosol] | several | - | WP_058004349.1 | -
Uracil transport in via proton symport | H+ [extracellular space] + Uracil [extracellular space] → H+ [cytosol] + Uracil [cytosol] | several | - | WP_058002581.1 or WP_058002900.1 or WP_058003345.1 | -
Urate permease | H+ [extracellular space] + Urate [extracellular space] ⇌ H+ [cytosol] + Urate [cytosol] | several | - | WP_058002412.1 or WP_078110145.1 | -
L valine reversible transport via proton symport | H+ [extracellular space] + L-Valine [extracellular space] ⇌ H+ [cytosol] + L-Valine [cytosol] | several | - | WP_058004009.1 or WP_058004275.1 or (WP_058004956.1 and WP_058004957.1) | -
Xanthine transport in via proton symport | H+ [extracellular space] + Xanthine [extracellular space] → H+ [cytosol] + Xanthine [cytosol] | several | - | WP_058002412.1 or WP_078110145.1 | -
D-xylose transport in via proton symport | H+ [extracellular space] + D-Xylose [extracellular space] → H+ [cytosol] + D-Xylose [cytosol] | several | - | WP_058003952.1 | -
D-ribose transport via ABC system | ATP [cytosol] + H2O [cytosol] + D-Ribose [extracellular space] → ADP [cytosol] + H+ [cytosol] + Phosphate [cytosol] + D-Ribose [cytosol] | several | 3.6.3.17 | WP_058003747.1 and WP_058003748.1 and WP_058003749.1 and WP_058003750.1 | -
D ribose transport out via ABC system | ATP [cytosol] + H2O [cytosol] + D-Ribose [cytosol] → ADP [cytosol] + H+ [cytosol] + Phosphate [cytosol] + D-Ribose [extracellular space] | several | - | WP_058003747.1 and WP_058003748.1 and WP_058003749.1 and WP_058003750.1 | -
Zinc transport out via antiport | Zinc [cytosol] + H+ [extracellular space] + Potassium [extracellular space] → H+ [cytosol] + Potassium [cytosol] + Zinc [extracellular space] | several | - | WP_058003216.1 | -
Zinc transport via ABC system | ATP [cytosol] + H2O [cytosol] + Zinc [extracellular space] → ADP [cytosol] + H+ [cytosol] + Phosphate [cytosol] + Zinc [cytosol] | several | 3.6.3.5 | WP_058004448.1 and WP_058004449.1 and WP_058004450.1 | -

Genes: WP_058003232.1, WP_058004349.1, WP_058002841.1, WP_058004623.1, WP_058004943.1, WP_058005727.1, WP_058003952.1, WP_058002448.1, WP_058002449.1, WP_058003470.1, WP_058002591.1, WP_058006813.1, WP_083498520.1, WP_058003216.1, WP_058003493.1, WP_058005057.1, WP_083498423.1, WP_058003902.1, WP_058003903.1, WP_058003904.1, WP_058003905.1, WP_058005990.1, WP_058005991.1, WP_058005992.1, WP_058002934.1, WP_071976517.1, WP_058004539.1, WP_058005066.1, WP_058002830.1, WP_058005916.1, WP_058006601.1, WP_058003989.1, WP_058004627.1, WP_058003800.1, WP_058005073.1, WP_058005204.1, WP_058005914.1, WP_058006400.1, WP_058004054.1, WP_058004055.1, WP_058004150.1, WP_058006375.1, WP_058002046.1, WP_058002810.1, WP_058002811.1, WP_058002812.1, WP_058004288.1, WP_058004637.1, WP_058005069.1, WP_058004869.1, WP_058003233.1, WP_058004923.1, WP_058006749.1, WP_058003469.1, WP_058004532.1, WP_058005094.1, WP_058006159.1, WP_058006160.1, WP_058006161.1, WP_058003866.1, WP_058004917.1, WP_058006151.1, WP_058006883.1, WP_058003670.1, WP_058003671.1, WP_058003672.1, WP_058003664.1, WP_058004664.1, WP_058004722.1, WP_083498420.1, WP_058005025.1, WP_058003037.1, WP_058003205.1, WP_058002831.1, WP_058004009.1, WP_058004275.1, WP_058004956.1, WP_058004957.1, WP_058002749.1, WP_058003528.1, WP_058003529.1, WP_058004887.1, WP_058006578.1, WP_058002267.1, WP_058005089.1, WP_058002793.1, WP_058002794.1, WP_058002795.1, WP_058004005.1, WP_058004006.1, WP_058004007.1, WP_058002828.1, WP_058002827.1, WP_058005037.1, WP_083498459.1, WP_058004427.1, WP_058004428.1, WP_058004429.1, WP_058004468.1, WP_058003692.1, WP_058004872.1, WP_058004862.1, WP_058004863.1, WP_058004864.1, WP_058004028.1, WP_058004385.1, WP_058006157.1, WP_058002904.1, WP_058002905.1, WP_058002906.1, WP_058002907.1, WP_083498345.1, WP_058002134.1, WP_058003747.1, WP_058003748.1, WP_058003749.1, WP_058003750.1, WP_058002326.1, WP_058005047.1, WP_058006876.1, WP_079991175.1, WP_058004190.1, WP_058004191.1, WP_058004192.1, WP_058004193.1, WP_058005722.1, WP_058003587.1, WP_058002581.1, WP_058002900.1, WP_058003345.1, WP_058002412.1, WP_078110145.1, WP_058004448.1, WP_058004449.1, WP_058004450.1